Haloplanus rubicundus CBA1113

Carbohydrate-active enzymes of this genome, by CAZy family (locus or protein name [GenBank protein]).
Taxonomy ID: 1547898
Lineage: cellular organisms; Archaea; Methanobacteriati; Methanobacteriota; Stenosarchaea group; Halobacteria; Halobacteriales; Haloferacaceae; Haloplanus
GlycosylTransferases (GT) in 23 proteins

GT2
  DU500_15465 (AglJ) [AXG07713.1]
  DU500_10865 [AXG06890.1]
  DU500_08610 [AXG06476.1]
  DU500_08575 [AXG06469.1]
  DU500_09700 [AXG06680.1]
  DU500_15400 [AXG07704.1]
GT4
  DU500_08850 [AXG06522.1]
  DU500_07540 [AXG06301.1]
  DU500_09370 [AXG06621.1]
  DU500_15405 [AXG07705.1]
  DU500_07550 [AXG06302.1]
  DU500_07485 [AXG06290.1]
  DU500_15410 [AXG07706.1]
  DU500_03070 [AXG05499.1]
  DU500_08855 [AXG06523.1]
  DU500_07515 [AXG06296.1]
GT66
  DU500_15395 [AXG07703.1]
  DU500_07385 (fragment) [AXG06272.1]
  DU500_08355 [AXG06430.1]
GT75
  DU500_16800 [AXG07954.1]
GT81
  DU500_08725 [AXG06497.1]
GT121
  DU500_07555 [AXG06303.1]
GTnc
  DU500_03110 [AXG05507.1]